LOC105050850 targets
Elaeis guineensis, PlantRegMap

Product: GATA transcription factor 20
Method: promoter scan with the factor's binding motif, no further support

Genes with the motif in their promoter (1405):
LOC105051329, LOC105033362, LOC105060467, LOC105061419, LOC105049832, LOC105058866, LOC105058299, LOC105043759, LOC105042380, LOC105047309, LOC105051177, LOC105038258, LOC105059933, LOC105057583, LOC105050919, LOC105061492, LOC105035485, LOC105052661, LOC105052523, LOC105060951, LOC105041521, LOC105051625, LOC105041905, LOC105048708, LOC105032833,
LOC105038487, LOC105039687, LOC105037011, LOC105038598, LOC105046281, LOC105032186, LOC105049337, LOC105056445, LOC105032649, LOC105037718, LOC105047260, LOC105034058, LOC105034404, LOC105052629, LOC105060248, LOC105038484, LOC105057819, LOC105050264, LOC105042558, LOC105040543, LOC105041815, LOC105045691, LOC105045178, LOC105056776, LOC105053782,
LOC105048126, LOC105044957, LOC105052299, LOC105056109, LOC105049653, LOC105052198, LOC105048662, LOC105032779, LOC105049172, LOC105035027, LOC105048811, LOC105057932, LOC105032691, LOC105046267, LOC105054698, LOC105049403, LOC105040619, LOC105039228, LOC105048786, LOC105032559, LOC105035640, LOC105054805, LOC105039982, LOC105047491, LOC105040281,
LOC105040370, LOC105055732, LOC105040149, LOC105060852, LOC105053990, LOC105040410, LOC105035454, LOC105039408, LOC105060706, LOC105059514, LOC105050423, LOC105034699, LOC105045251, LOC105044941, LOC105041505, LOC105047667, LOC105055446, LOC105040128, LOC105059560, LOC105052764, LOC105032112, LOC105042745, LOC105042916, LOC105058766, LOC105061210,
LOC105046920, LOC105050534, LOC105052493, LOC105054937, LOC105032782, LOC105039940, LOC105060731, LOC105048718, LOC105039647, LOC105048226, LOC105047603, LOC105057778, LOC105060621, LOC105057440, LOC105056632, LOC105038800, LOC105035587, LOC105042733, LOC105039375, LOC105055630, LOC105045097, LOC105039624, LOC105055170, LOC105054884, LOC105055834,
LOC105043561, LOC105045909, LOC105037984, LOC105040539, LOC105059647, LOC105059063, LOC105047429, LOC105037737, LOC105035833, LOC105032215, LOC105035137, LOC105054872, LOC105042365, LOC105036778, LOC105044837, LOC105061018, LOC105057707, LOC105049377, LOC105043306, LOC105058700, LOC105058981, LOC105044295, LOC105039284, LOC105061126, LOC105057734,
LOC105046963, LOC105042570, LOC105054801, LOC105035655, LOC105040428, LOC105056224, LOC105060221, LOC105032181, LOC105053506, LOC105032487, LOC105045172, LOC105037479, LOC105050605, LOC105045311, LOC105040191, LOC105045249, LOC105041564, LOC105060810, LOC105036037, LOC105050009, LOC105045186, LOC105057387, LOC105055384, LOC105053530, LOC105042157,
LOC105043888, LOC105044234, LOC105037320, LOC105050991, LOC105051509, LOC105043872, LOC105038330, LOC105046652, LOC105038073, LOC105059178, LOC105037192, LOC105038807, LOC105034616, LOC105041034, LOC105039930, LOC105041951, LOC105033724, LOC105045601, LOC105038691, LOC105055792, LOC105041158, LOC105060384, LOC105043693, LOC105046743, LOC105051339,
LOC105058129, LOC105045390, LOC105046159, LOC105045433, LOC105044552, LOC105049680, LOC105055357, LOC105051547, LOC105056752, LOC105040696, LOC105033350, LOC105052794, LOC105045315, LOC105037346, LOC105034237, LOC105036422, LOC105041549, LOC105042693, LOC105054760, LOC105060336, LOC105042623, LOC105049651, TRNAE-CUC, LOC105058049, LOC105058295,
LOC105047811, LOC105051845, LOC105045780, LOC105059653, LOC105059141, LOC105049966, LOC105035710, LOC105059161, LOC105057928, LOC105038894, LOC105061109, LOC105059135, LOC105040990, LOC105042361, LOC105042313, LOC105035072, LOC105042049, LOC105057808, LOC105052833, LOC105038016, LOC105051002, LOC105032875, LOC105045949, LOC105040053, LOC105043371,
LOC105038168, LOC105049577, LOC105042975, LOC105043449, LOC105060293, LOC105061254, LOC105061274, LOC105032514, LOC105050714, LOC105060119, LOC105056665, LOC105032232, LOC105049559, LOC105061515, LOC105058221, LOC105052092, LOC105035907, LOC105032991, LOC105049231, LOC105050389, LOC105033738, LOC105047356, LOC105051818, LOC105054358, LOC105044487,
LOC105044678, LOC105048459, LOC105033111, LOC105051294, LOC105050611, LOC105053625, LOC105042730, LOC105033201, LOC105047663, LOC105048363, LOC105044141, LOC105043756, LOC105047434, LOC105054168, LOC105059504, LOC105055774, LOC105047656, LOC105048203, LOC105057383, LOC105042194, LOC105048052, LOC105052538, LOC105038163, LOC105038839, LOC105037573,
LOC105039943, LOC105053377, LOC105058416, LOC105041421, LOC105047827, LOC105038246, LOC105053786, LOC105051940, LOC105040845, TRNAA-AGC, LOC105051856, LOC105042442, LOC105058570, LOC105060789, LOC105042106, LOC105037480, LOC105048323, TRNAE-UUC, LOC105048085, LOC105049943, LOC105045077, LOC105054663, LOC105037178, LOC105049912, LOC105050308,
LOC105036443, LOC105058667, LOC105040047, LOC105054796, LOC105061145, LOC105052240, LOC105032984, LOC105047718, LOC105056230, LOC105032544, LOC105044705, LOC105034853, LOC105052392, LOC105035685, LOC105052410, LOC105032446, LOC105061069, LOC105052692, LOC105049725, LOC105050796, LOC105045963, LOC105034647, LOC105031937, LOC105045105, LOC105057660,
LOC105032234, LOC105035450, LOC105048993, LOC105037421, LOC105047999, LOC105055892, LOC105055321, LOC105054462, LOC105047747, LOC105049121, LOC105040398, LOC105034984, LOC105059235, LOC105047947, LOC105059800, LOC105043409, LOC105060066, LOC105044692, LOC105035894, LOC105034075, LOC105035701, LOC105053978, LOC105059427, LOC105041095, LOC105042220,
LOC105039500, LOC105052319, LOC105045674, LOC105049669, LOC105042958, LOC105061215, LOC105055420, LOC105039668, LOC105060340, LOC105053418, LOC105061011, LOC105033704, LOC105058064, LOC105036435, LOC105059101, LOC105055346, LOC105036719, LOC105054677, LOC105039953, LOC105040742, LOC105055421, LOC105040248, LOC105038454, LOC105048642, LOC105033523,
LOC105045191, LOC105038165, LOC105035308, LOC105051121, LOC105047711, LOC105039696, LOC105056848, LOC105047387, LOC105034741, LOC105035826, LOC105048376, LOC105042627, LOC105043538, LOC105051830, LOC105046284, LOC105060778, LOC105039573, LOC105041405, LOC105054542, LOC105048227, LOC105035700, LOC105039699, LOC105054388, LOC105043722, LOC105032577,
LOC105047461, LOC105056716, LOC105036905, LOC105032783, LOC105045162, LOC105047786, LOC105056359, LOC105048137, LOC105049478, LOC105040122, LOC105056411, LOC105049972, LOC105059663, LOC105058916, LOC105060619, LOC105050221, LOC105041308, LOC105043069, LOC105047276, LOC105041001, LOC105057628, LOC105060133, LOC105035361, LOC105040408, LOC105042453,
LOC105041466, LOC105039588, LOC105052406, LOC105048847, LOC105034597, LOC105043309, LOC105060954, LOC105057245, LOC105054738, LOC105037380, LOC105054608, LOC105045412, LOC105041076, LOC105047320, LOC105048300, LOC105049711, LOC105033654, LOC105058238, LOC105034099, LOC105051235, LOC105049221, LOC105054336, LOC105036354, LOC105059206, LOC105057738,
LOC105036344, LOC105045900, LOC105055735, LOC105060069, LOC105034430, LOC105055710, LOC105035916, LOC105048030, LOC105061529, LOC105049167, LOC105055779, LOC105041439, LOC105046184, LOC105036273, LOC105060722, LOC105055335, LOC105039665, LOC105058304, LOC105058117, LOC105056439, LOC105033999, LOC105042154, LOC105048146, LOC105045938, LOC105036177,
LOC105044563, LOC105044704, LOC105049960, LOC105047581, LOC105033165, LOC105058222, LOC105046992, LOC105047020, LOC105055353, LOC105039682, LOC105050707, LOC105044686, LOC105032633, LOC105033034, TRNAL-CAA, LOC105053338, LOC105042766, LOC105048413, LOC105035663, LOC105045267, LOC105053153, LOC105043857, LOC105053401, LOC105051623, LOC105035089,
LOC105059612, LOC105054342, LOC105035341, LOC105040406, LOC105043734, LOC105044277, LOC105040590, LOC105056078, LOC105046603, LOC105049401, LOC105059890, TRNAG-CCC, TRNAV-CAC, LOC105052112, LOC105061309, LOC105057656, LOC105041450, LOC105048342, LOC105043866, LOC105057293, LOC105053730, LOC105041796, LOC105054662, LOC105042951, LOC105051914,
LOC105045107, LOC105036095, LOC105060825, LOC105043088, LOC105044946, LOC105059430, LOC105055309, LOC105061199, LOC105051216, LOC105057798, LOC105032199, LOC105033297, LOC105047795, LOC105040877, LOC105055064, LOC105039819, LOC105045302, LOC105041469, LOC105033023, LOC105034546, LOC105037277, LOC105046245, LOC105038528, LOC105036357, LOC105046671,
LOC105032267, LOC105051245, LOC105039847, LOC105034132, LOC105041543, LOC105050973, LOC105039725, LOC105048498, LOC105061157, LOC105042482, LOC105041816, LOC105052831, LOC105051835, LOC105035215, LOC105039550, LOC105053070, LOC105060890, LOC105056829, LOC105042316, LOC105036097, LOC105040335, LOC105031947, LOC105041791, LOC105034903, LOC105036866,
LOC105054379, LOC105056728, LOC105046374, LOC105035432, LOC105045573, LOC105037208, LOC105035401, LOC105056968, LOC105051461, LOC105053002, LOC105036427, LOC105036812, LOC105050028, LOC105044146, LOC105051948, LOC105033219, LOC105059770, LOC105061417, LOC105037580, LOC105061574, LOC105047154, LOC105038775, LOC105050156, LOC105047948, LOC105037482,
LOC105032153, LOC105053769, LOC105043564, LOC105031957, LOC105032172, LOC105060704, LOC105033107, LOC105053162, LOC105045932, LOC105059728, LOC105033824, LOC105040713, LOC105050959, LOC105048380, LOC105034821, LOC105054814, LOC105049213, LOC105050541, LOC105036447, LOC105047379, LOC105049357, LOC105032340, LOC105041473, LOC105037429, LOC105036410,
LOC105050112, LOC105051080, LOC105049715, LOC105049830, LOC105036345, LOC105051580, LOC105056362, LOC105052998, LOC105048915, LOC105049896, LOC105056660, LOC105038368, LOC105039388, LOC105054371, LOC105053318, LOC105045620, LOC105056233, LOC105038503, LOC105057801, LOC105050989, LOC105033094, LOC105052402, LOC105060664, LOC105036317, LOC105035646,
LOC105036309, LOC105060849, LOC105048351, LOC105039210, LOC105059557, LOC105045245, LOC105043097, LOC105038512, LOC105061310, LOC105042983, LOC105049262, LOC105052535, LOC105055888, LOC105032920, LOC105052775, LOC105061104, LOC105055413, LOC105042596, LOC105046177, LOC105042056, LOC105054862, LOC105058290, LOC105035131, LOC105050115, LOC105038725,
LOC105038817, LOC105040665, LOC105047958, LOC105036252, LOC105034002, LOC105033161, LOC105045322, LOC105034216, LOC105051269, LOC105060158, LOC105049178, LOC105035052, LOC105055134, LOC105040050, LOC105036722, LOC105057109, LOC105059779, LOC105044486, LOC105033874, LOC105033126, LOC105034570, LOC105042838, LOC105039602, LOC105054073, LOC105058919,
LOC105033437, LOC105058752, LOC105037057, LOC105037469, LOC105052769, LOC105052065, LOC105061112, LOC105037449, LOC105058776, LOC105055489, LOC105057641, LOC105059568, LOC105046917, LOC105053789, LOC105035080, LOC105039296, LOC105048199, LOC105046733, LOC105060957, LOC105046121, LOC105045987, LOC105048009, LOC105055277, LOC105036870, LOC105059724,
LOC105051067, LOC105037721, LOC105032107, LOC105042179, LOC105042979, LOC105046160, LOC105049318, LOC105042632, LOC105038719, LOC105033087, LOC105058675, LOC105060363, LOC105051864, LOC105045335, LOC105054512, LOC105050995, LOC105049390, LOC105050077, LOC105031938, LOC105045957, LOC105049836, LOC105048841, LOC105043389, LOC105055186, LOC105061074,
LOC105057584, LOC105035909, LOC105037126, LOC105058448, LOC105037918, LOC105037603, LOC105043493, LOC105035978, LOC105039478, LOC105051715, LOC105051931, LOC105045112, LOC105038489, LOC105036725, LOC105058581, LOC105047731, LOC105046530, LOC105038151, LOC105048850, LOC105060823, LOC105060297, LOC105055749, LOC105058375, LOC105038093, LOC105046991,
LOC105038703, LOC105033635, LOC105036985, LOC105033750, LOC105046305, LOC105040793, LOC105051072, LOC105035186, LOC105050944, LOC105042976, LOC105059731, LOC105034226, LOC105034380, LOC105039100, LOC105057268, LOC105038282, LOC105048062, LOC105058183, LOC105037814, LOC105051119, LOC105056308, LOC105048863, LOC105047241, LOC105061036, LOC105049300,
LOC105037379, LOC105059098, LOC105059604, LOC105054484, LOC105060976, LOC105053875, LOC105038755, LOC105053489, LOC105034888, LOC105042720, LOC105042397, LOC105032377, LOC105041728, LOC105048109, LOC105060824, LOC105032921, LOC105059972, LOC105045775, LOC105037377, LOC105053252, LOC105038456, LOC105047612, LOC105049568, LOC105038463, LOC105061313,
LOC105033110, LOC105047347, LOC105055955, LOC105051377, LOC105058568, LOC105052448, LOC105057546, LOC105049081, LOC105037546, LOC105035438, LOC105047955, LOC105045380, LOC105032236, LOC105052017, LOC105035293, LOC105035911, LOC105040591, LOC105045296, LOC105046531, LOC105033947, LOC105059993, LOC105059292, LOC105034217, LOC105057575, LOC105051865,
LOC105059950, LOC105046378, LOC105036600, LOC105033819, TRNAA-CGC, LOC105034268, LOC105041051, LOC105054185, LOC105046880, LOC105053902, LOC105047344, LOC105058923, LOC105041135, LOC105049247, LOC105032906, LOC105045378, LOC105041291, LOC105044987, LOC105048308, LOC105051615, LOC105040680, LOC105038071, LOC105059432, LOC105036533, LOC105045261,
LOC105041044, LOC105047019, LOC105035503, LOC105034643, LOC105032894, LOC105036697, LOC105056736, LOC105049442, LOC105056284, LOC105060877, LOC105039097, LOC105041100, LOC105049386, LOC105055317, LOC105061130, LOC105047017, LOC105056860, LOC105037860, LOC105054480, psbC, LOC105050694, LOC105057837, LOC105035893, TRNAQ-CUG, LOC105032095,
LOC105059806, LOC105035393, LOC105059628, LOC105054804, LOC105051357, LOC105032159, LOC105060755, LOC105036215, LOC105032114, LOC105042068, LOC105055348, LOC105052161, LOC105054915, LOC105046246, LOC105035637, LOC105060081, LOC105060760, LOC105051236, LOC105057947, LOC105033010, LOC105044862, LOC105042268, LOC105032447, LOC105032830, LOC105059151,
LOC105054498, LOC105044669, LOC105054056, LOC105053220, LOC105042306, LOC105038248, LOC105044582, LOC105032852, LOC105034158, LOC105048711, LOC105042248, LOC105061317, LOC105045594, LOC105049910, LOC105058427, LOC105059948, LOC105055754, LOC105043918, LOC105039048, LOC105058216, LOC105032156, LOC105059758, LOC105042471, LOC105036449, LOC105039671,
LOC105036371, LOC105047930, LOC105048360, LOC105057926, LOC105032381, LOC105045878, LOC105059966, LOC105045642, LOC105058124, LOC105049467, LOC105051396, LOC105061240, LOC105032336, LOC105045572, LOC105048921, LOC105051281, LOC105033775, LOC105037197, LOC105037628, LOC105053446, LOC105047998, LOC105053102, LOC105032757, LOC105034347, LOC105045095,
LOC105034388, LOC105060941, LOC105032750, LOC105054303, LOC105054547, LOC105035940, LOC105037067, LOC105042155, LOC105049989, LOC105057342, LOC105039920, LOC105046933, LOC105056248, LOC105039748, LOC105059964, LOC105055522, LOC105039950, LOC105039975, LOC105048089, LOC105036769, LOC105047616, LOC105041021, LOC105032888, LOC105060939, LOC105049301,
LOC105042789, LOC105041456, LOC105037859, LOC105054576, LOC105041493, LOC105056729, LOC105039392, LOC105037202, LOC105057941, LOC105055252, LOC105060155, LOC105035385, LOC105051642, LOC105054513, LOC105059494, LOC105046503, LOC105055355, LOC105033196, LOC105038264, LOC105045526, LOC105051122, LOC105037232, LOC105061190, LOC105036322, LOC105056986,
LOC105051533, LOC105035469, LOC105034904, LOC105036678, LOC105050088, LOC105050447, LOC105033061, LOC105052921, LOC105044906, LOC105044114, LOC105049145, LOC105056652, LOC105049363, LOC105032862, LOC105054669, LOC105047483, LOC105047887, LOC105057496, LOC105038382, LOC105057746, LOC105043698, LOC105035820, LOC105049013, LOC105052618, LOC105057859,
LOC105037314, LOC105058362, LOC105051469, LOC105043313, LOC105048664, LOC105048745, LOC105052326, LOC105040547, LOC105061497, LOC105053131, LOC105033344, LOC105035133, LOC105051636, LOC105043226, LOC105050061, LOC105044090, LOC105033942, LOC105045570, LOC105052520, LOC105039024, LOC105061544, LOC105036693, LOC105051424, LOC105052513, LOC105060043,
LOC105035950, LOC105051906, LOC105061508, LOC105052616, LOC105052907, LOC105047932, LOC105051534, LOC105056163, LOC105052574, LOC105054815, LOC105061061, LOC105042819, LOC105056704, LOC105039393, LOC105057485, LOC105041680, LOC105040226, LOC105033363, LOC105043393, LOC105056941, LOC105051633, LOC105035437, LOC105034215, LOC105045255, LOC105052793,
LOC105050759, LOC105049678, LOC105045892, LOC105034361, LOC105046796, LOC105046476, LOC105042022, LOC105055555, LOC105036510, LOC105056559, LOC105042603, LOC105046244, LOC105038708, LOC105051878, LOC105045437, LOC105032118, LOC105035329, LOC105044502, LOC105043454, LOC105039482, LOC105055995, LOC105061093, LOC105052996, LOC105038259, LOC105048769,
LOC105041425, LOC105039758, LOC105037045, LOC105042024, LOC105036250, LOC105051960, LOC105045894, LOC105060615, LOC105057160, LOC105052614, LOC105034266, LOC105053490, LOC105049036, LOC105036349, LOC105054272, LOC105056037, LOC105049740, LOC105034437, LOC105033431, LOC105038757, LOC105051754, LOC105053199, LOC105038802, LOC105032681, LOC105048190,
LOC105052886, LOC105036463, LOC105049900, LOC105055494, LOC105033737, LOC105059996, LOC105047257, LOC105053286, LOC105037533, LOC105050724, LOC105038588, LOC105041261, LOC105056451, LOC105044982, LOC105050043, LOC105058359, LOC105041790, LOC105058281, LOC105050711, LOC105038646, LOC105043593, LOC105039268, LOC105035060, LOC105051477, LOC105059786,
LOC105039197, LOC105055354, LOC105036783, LOC105036540, LOC105057993, LOC105045979, LOC105055997, LOC105035867, LOC105050350, LOC105057178, LOC105052583, LOC105057058, LOC105042343, LOC105040033, LOC105054701, LOC105033611, LOC105054965, LOC105037730, LOC105042337, LOC105047881, LOC105048166, LOC105035518, LOC105033064, LOC105041482, LOC105057986,
LOC105061014, TRNAK-CUU, LOC105043112, LOC105059596, LOC105061140, LOC105038064, LOC105033059, LOC105061041, LOC105049516, LOC105054788, LOC105046323, LOC105036874, LOC105060276, LOC105043220, LOC105039493, LOC105048314, LOC105042240, LOC105056963, LOC105047660, LOC105054549, LOC105056344, LOC105041579, LOC105042439, LOC105056767, LOC105040255,
LOC105058617, LOC105033380, LOC105036582, LOC105032268, LOC105050347, LOC105040918, LOC105039742, LOC105058431, LOC105049530, LOC105044008, LOC105050732, LOC105036225, LOC105032380, LOC105046230, LOC105053551, LOC105057639, LOC105051021, LOC105050669, LOC105039639, LOC105061076, LOC105050957, TRNAW-CCA, LOC105041862, LOC105035779, LOC105048600,
LOC105038018, LOC105037452, LOC105043123, LOC105052588, LOC105037543, LOC105040153, LOC105055943, LOC105039443, LOC105059339, LOC105059594, LOC105054442, LOC105053083, LOC105045821, LOC105056697, LOC105035994, LOC105034346, LOC105046758, LOC105034573, LOC105061357, LOC105040949, LOC105051356, LOC105052671, LOC105053727, LOC105056790, LOC105039236,
LOC105051050, LOC105033956, LOC105036117, LOC105033689, LOC105035955, LOC105040697, LOC105033887, LOC105035707, LOC105032161, LOC105042387, LOC105057436, LOC105048913, LOC105045092, LOC105048872, LOC105039726, LOC105060087, TRNAR-UCU, LOC105043072, LOC105049190, LOC105056914, LOC105049464, LOC105060978, LOC105047744, LOC105061260, LOC105050571,
LOC105038347, LOC105054070, LOC105046138, LOC105055610, LOC105055180, LOC105044830, LOC105060848, LOC105042552, LOC105056879, LOC105053152, LOC105053313, LOC105055156, LOC105041879, LOC105035885, LOC105043526, LOC105060857, LOC105032293, LOC105040157, LOC105039941, LOC105044109, LOC105042275, LOC105036889, LOC105031950, LOC105041650, LOC105056225,
LOC105053237, LOC105048767, LOC105039754, LOC105050686, LOC105032966, LOC105052821, LOC105061542, LOC105047317, LOC105050844, LOC105045647, LOC105043642, LOC105034421, LOC105052166, LOC105061520, LOC105048772, LOC105054736, LOC105034799, LOC105040983, LOC105047914, LOC105033328, LOC105057023, LOC105035475, LOC105047104, LOC105037753, LOC105033440,
LOC105040811, LOC105054386, LOC105034537, LOC105044988, LOC105061570, LOC105048431, LOC105055767, LOC105036806, LOC105038763, LOC105045688, LOC105057678, LOC105036733, LOC105033976, LOC105039112, LOC105049621, LOC105038286, LOC105037922, LOC105040174, LOC105044994, LOC105059959, LOC105061393, LOC105051584, LOC105054370, LOC105057737, LOC105045163,
LOC105043232, LOC105041455, LOC105041737, LOC105046628, LOC105038821
